Organism: Arsenicicoccus oral taxon 190 F0371, genome GCF_001189535.1 (Actinomycetota); 1 of 7 orthologous groups of one pathway present.

- DotG, Type IVB secretion/DNA transfer system protein DotG/IcmE, contains pentapeptide repeats (COG1357): ADJ73_RS10810 (WP_050349396.1, 197 aa), ADJ73_RS16425 (WP_050346930.1, 147 aa)
Not found in this genome: DotC (COG6034), DotD (COG6035), DotE (COG6036), DotF (COG6037), DotH (COG6038), DotN (COG6039)

Pathway or system: Type IVB secretion/DNA transfer system.
